Organism: Brucella ovis ATCC 25840. Proteins placed by automatic annotation (unreviewed entries).

Sub-pathway: dinitrogen from nitrate
Step 2 of 4: nitrite reductase (NO-forming) (EC 1.7.2.1). Genes: nirK (BOV_A0236, A0A0H3ARZ1)
  nitric oxide + Fe(III)-[cytochrome c] + H2O = Fe(II)-[cytochrome c] + nitrite + 2 H(+) [RHEA:15233]
Step 4 of 4: nitrous-oxide reductase (EC 1.7.2.4). Genes: nosZ (BOV_A0251, A0A0H3AUQ1)
  N2 + 2 Fe(III)-[cytochrome c] + H2O = nitrous oxide + 2 Fe(II)-[cytochrome c] + 2 H(+) [RHEA:43108]

Pathway: nitrate reduction (denitrification) (nitrogen metabolism) in Brucella ovis ATCC 25840.
